Vesicle trafficking > post-Golgi trafficking > vesicle tethering > GARP/EARP complexes > component VPS51/UNH
Quercus lobata, MapMan bin assignment (PLAZA 5.0)

Identifier: 22.3.4.8.1
Parent bin: Vesicle trafficking > post-Golgi trafficking > vesicle tethering > GARP/EARP complexes

Genes assigned to this bin (1):
- QL12p019966
